Chorismate biosynthesis in Streptomyces hawaiiensis

Class: Metabolic intermediate biosynthesis. Proteins placed by automatic annotation (unreviewed entries).

Sub-pathway: chorismate from D-erythrose 4-phosphate and phosphoenolpyruvate
Step 1 of 7: 3-deoxy-7-phosphoheptulonate synthase (EC 2.5.1.54). Genes: CEB94_18870 (A0A6G5RF07), CEB94_11470 (A0A6G5RRY2)
  D-erythrose 4-phosphate + phosphoenolpyruvate + H2O = 7-phospho-2-dehydro-3-deoxy-D-arabino-heptonate + phosphate [RHEA:14717]
Step 2 of 7: 3-dehydroquinate synthase (EC 4.2.3.4). Genes: aroB (CEB94_07760, A0A6G5RAG3)
  7-phospho-2-dehydro-3-deoxy-D-arabino-heptonate = 3-dehydroquinate + phosphate [RHEA:21968]
Step 3 of 7: 3-dehydroquinate dehydratase (EC 4.2.1.10). Genes: aroQ (CEB94_10500, A0A6G5RBI7)
  3-dehydroquinate = 3-dehydroshikimate + H2O [RHEA:21096]
Step 4 of 7: shikimate dehydrogenase (NADP(+)) (EC 1.1.1.25); quinate/shikimate dehydrogenase [NAD(P)(+)] (EC 1.1.1.282); quinate/shikimate dehydrogenase (NAD(+)) (EC 1.1.1.24). Genes: aroE (CEB94_34940, A0A6G5RNK4)
  shikimate + NADP(+) = 3-dehydroshikimate + NADPH + H(+) [RHEA:17737]
  shikimate + NAD(+) = 3-dehydroshikimate + NADH + H(+) [RHEA:17741]
  L-quinate + NAD(+) = 3-dehydroquinate + NADH + H(+) [RHEA:22364]
Step 5 of 7: shikimate kinase (EC 2.7.1.71). Genes: aroK (CEB94_07765, A0A6G5RAV8)
  shikimate + ATP = 3-phosphoshikimate + ADP + H(+) [RHEA:13121]
Step 6 of 7: 3-phosphoshikimate 1-carboxyvinyltransferase (EC 2.5.1.19). Genes: aroA (CEB94_27385, A0A6G5RJZ9)
  3-phosphoshikimate + phosphoenolpyruvate = 5-O-(1-carboxyvinyl)-3-phosphoshikimate + phosphate [RHEA:21256]
Step 7 of 7: chorismate synthase (EC 4.2.3.5). Genes: aroC (CEB94_07770, A0A6G5R9J2)
  5-O-(1-carboxyvinyl)-3-phosphoshikimate = chorismate + phosphate [RHEA:21020]
